# Glycerophospholipid metabolism - Liquorilactobacillus hordei
KEGG pathway lhw00564
Organism: Liquorilactobacillus hordei (Prokaryotes > Bacteria > Bacilli > Liquorilactobacillus)
Genes are placed on KEGG's reference pathway by orthology. The organism may not use every step.
Class: Metabolism > Lipid metabolism

Reactions:
* Phosphatidate => CDP-diacylglycerol. CTP + Phosphatidate <=> Diphosphate + CDP-diacylglycerol (R01799, EC 2.7.7.41). Catalysed by phosphatidate cytidylyltransferase: BSQ49_06725.
* 1,2-Diacyl-sn-glycerol => Phosphatidate. ATP + 1,2-Diacyl-sn-glycerol <=> ADP + Phosphatidate (R02240, EC 2.7.1.107). Catalysed by diacylglycerol kinase (ATP): BSQ49_00860, BSQ49_01925.
* sn-Glycero-3-phosphocholine => sn-Glycerol 3-phosphate + Choline. sn-Glycero-3-phosphocholine + H2O <=> Choline + sn-Glycerol 3-phosphate (R01030, EC 3.1.4.46). Catalysed by glycerophosphoryl diester phosphodiesterase: BSQ49_00780.
* sn-Glycerol 3-phosphate <=> Glycerone phosphate. sn-Glycerol 3-phosphate + NAD+ <=> Glycerone phosphate + NADH + H+ (R00842, EC 1.1.1.94). Catalysed by glycerol-3-phosphate dehydrogenase (NAD(P)+): BSQ49_03085.
* 1-Acyl-sn-glycerol 3-phosphate => Phosphatidate. Phosphatidate + CoA <=> 1-Acyl-sn-glycerol 3-phosphate + Acyl-CoA (R02241, EC 2.3.1.51). Catalysed by 1-acyl-sn-glycerol-3-phosphate acyltransferase: BSQ49_06770.
* sn-Glycerol 3-phosphate <=> Glycerone phosphate. sn-Glycerol 3-phosphate + NADP+ <=> Glycerone phosphate + NADPH + H+ (R00844, EC 1.1.1.94). Catalysed by glycerol-3-phosphate dehydrogenase (NAD(P)+): BSQ49_03085.
* sn-Glycerol 3-phosphate <=> Glycerone phosphate. sn-Glycerol 3-phosphate + Oxygen <=> Glycerone phosphate + Hydrogen peroxide (R00846, EC 1.1.3.21). Catalysed by alpha-glycerophosphate oxidase: BSQ49_00485.
* sn-Glycerol 3-phosphate <=> Glycerone phosphate. sn-Glycerol 3-phosphate + FAD <=> Glycerone phosphate + FADH2 (R00848, EC 1.1.5.3). Catalysed by glycerol-3-phosphate dehydrogenase: BSQ49_00560.
* sn-Glycerol 3-phosphate => 1-Acyl-sn-glycerol 3-phosphate. Acyl phosphate + sn-Glycerol 3-phosphate <=> 1-Acyl-sn-glycerol 3-phosphate + Orthophosphate (R12241, EC 2.3.1.275). Catalysed by acyl phosphate:glycerol-3-phosphate acyltransferase: BSQ49_06260.
* sn-Glycero-3-phosphoethanolamine => Ethanolamine + sn-Glycerol 3-phosphate. sn-Glycero-3-phosphoethanolamine + H2O <=> Ethanolamine + sn-Glycerol 3-phosphate (R01470, EC 3.1.4.46). Catalysed by glycerophosphoryl diester phosphodiesterase: BSQ49_00780.
* CDP-diacylglycerol + Phosphatidylglycerol => Cardiolipin. Phosphatidylglycerol + CDP-diacylglycerol <=> Cardiolipin + CMP (R02030, EC 2.7.8.41). Catalysed by cardiolipin synthase (CMP-forming): BSQ49_05200.
* Phosphatidylglycerol => Cardiolipin. 2 Phosphatidylglycerol <=> Cardiolipin + Glycerol (R07390, EC 2.7.8.-). Catalysed by cardiolipin synthase A/B: BSQ49_04705.
